Organism: Gallibacterium genomosp. 2. Proteins placed by automatic annotation (unreviewed entries).

Sub-pathway: formate from pyruvate
Step 1 of 1: formate C-acetyltransferase (EC 2.3.1.54). Genes: P375_10745 (A0A0A2XY14)
  formate + acetyl-CoA = pyruvate + CoA [RHEA:11844]

Pathway: pyruvate fermentation (fermentation) in Gallibacterium genomosp. 2.
